Riboflavin metabolism - Roseobacter ponti
KEGG pathway rpon00740
Organism: Roseobacter ponti (Prokaryotes > Bacteria > Alphaproteobacteria > Roseobacter)
Derived from the reference map by orthology, which does not show that the pathway is active here.
Class: Metabolism > Metabolism of cofactors and vitamins

Riboflavin biosynthesis, plants and bacteria, GTP => riboflavin/FMN/FAD (module M00125, partly present):
1. GTP => 2,5-Diamino-6-(5-phospho-D-ribosylamino)pyrimidin-4(3H)-one. GTP + 4 H2O <=> Formate + 2,5-Diamino-6-(5-phospho-D-ribosylamino)pyrimidin-4(3H)-one + 2 Orthophosphate (R00425, EC 3.5.4.25). Catalysed by GTP cyclohydrolase II: ribA (G3256_01260); 3,4-dihydroxy 2-butanone 4-phosphate synthase / GTP cyclohydrolase II: ribB (G3256_05660).
2. 2,5-Diamino-6-(5-phospho-D-ribosylamino)pyrimidin-4(3H)-one => 5-Amino-6-(5'-phosphoribosylamino)uracil. 2,5-Diamino-6-(5-phospho-D-ribosylamino)pyrimidin-4(3H)-one + H2O <=> 5-Amino-6-(5'-phosphoribosylamino)uracil + Ammonia (R03459, EC 3.5.4.26). Catalysed by diaminohydroxyphosphoribosylaminopyrimidine deaminase / 5-amino-6-(5-phosphoribosylamino)uracil reductase: ribD (G3256_05635).
3. 5-Amino-6-(5'-phosphoribosylamino)uracil => 5-Amino-6-(5'-phospho-D-ribitylamino)uracil. 5-Amino-6-(5'-phospho-D-ribitylamino)uracil + NADP+ <=> 5-Amino-6-(5'-phosphoribosylamino)uracil + NADPH + H+ (R03458, EC 1.1.1.193). Catalysed by diaminohydroxyphosphoribosylaminopyrimidine deaminase / 5-amino-6-(5-phosphoribosylamino)uracil reductase: ribD.
4. 5-Amino-6-(5'-phospho-D-ribitylamino)uracil => 5-Amino-6-(1-D-ribitylamino)uracil. Reaction R07280. No gene is listed for this step.
5. New starting compound: D-Ribulose 5-phosphate => L-3,4-Dihydroxybutan-2-one 4-phosphate. D-Ribulose 5-phosphate <=> L-3,4-Dihydroxybutan-2-one 4-phosphate + Formate (R07281, EC 4.1.99.12). Catalysed by 3,4-dihydroxy 2-butanone 4-phosphate synthase / GTP cyclohydrolase II: ribB.
6. 5-Amino-6-(1-D-ribitylamino)uracil + L-3,4-Dihydroxybutan-2-one 4-phosphate => 6,7-Dimethyl-8-(D-ribityl)lumazine. 5-Amino-6-(1-D-ribitylamino)uracil + L-3,4-Dihydroxybutan-2-one 4-phosphate <=> 6,7-Dimethyl-8-(D-ribityl)lumazine + 2 H2O + Orthophosphate (R04457, EC 2.5.1.78). Catalysed by 6,7-dimethyl-8-ribityllumazine synthase: G3256_05665, G3256_17885.
7. 6,7-Dimethyl-8-(D-ribityl)lumazine => Riboflavin. 2 6,7-Dimethyl-8-(D-ribityl)lumazine <=> Riboflavin + 5-Amino-6-(1-D-ribitylamino)uracil (R00066, EC 2.5.1.9). Catalysed by riboflavin synthase: G3256_05655.
8. Riboflavin => FMN. ATP + Riboflavin <=> ADP + FMN (R00549, EC 2.7.1.26). Catalysed by riboflavin kinase / FMN adenylyltransferase: G3256_14215.
9. FMN => FAD. ATP + FMN <=> Diphosphate + FAD (R00161, EC 2.7.7.2). Catalysed by riboflavin kinase / FMN adenylyltransferase: G3256_14215.

Further reactions:
* FMN => Reduced FMN. Reduced FMN + NAD+ <=> FMN + NADH + H+ (R05705, EC 1.5.1.36, 1.5.1.39). Catalysed by FMN reductase [NAD(P)H]: G3256_11725; flavin-dependent trigonelline monooxygenase, reductase component: G3256_02880.
* FMN => Reduced FMN. Reduced FMN + NADP+ <=> FMN + NADPH + H+ (R05706, EC 1.5.1.39). Catalysed by FMN reductase [NAD(P)H]: G3256_11725.
* FAD => FADH2. FADH2 + NAD+ <=> FAD + NADH + H+ (R09748, EC 1.5.1.36). Catalysed by flavin-dependent trigonelline monooxygenase, reductase component: G3256_02880.
* Dimethylallyl diphosphate => Dimethylallyl phosphate. Dimethylallyl diphosphate + H2O <=> Dimethylallyl phosphate + Orthophosphate (R12896, EC 3.6.1.-). Catalysed by ADP-ribose diphosphatase: G3256_07875.
